Organism: Dickeya fangzhongdai. Proteins placed by automatic annotation (unreviewed entries).

Sub-pathway: glycine from L-threonine
Step 1 of 2: L-threonine 3-dehydrogenase (EC 1.1.1.103). Genes: tdh (CVE23_00885, A0A2K8QGU4)
  L-threonine + NAD(+) = (2S)-2-amino-3-oxobutanoate + NADH + H(+) [RHEA:13161]
Step 2 of 2: glycine C-acetyltransferase (EC 2.3.1.29). Genes: kbl (CVE23_00880, A0A2K8QSQ4)
  glycine + acetyl-CoA = (2S)-2-amino-3-oxobutanoate + CoA [RHEA:20736]

Pathway: L-threonine degradation via oxydo-reductase pathway (amino-acid degradation) in Dickeya fangzhongdai.
